Hydrogen sulfide biosynthesis in Afipia massiliensis

Class: Sulfur metabolism. Proteins placed by automatic annotation (unreviewed entries).

Sub-pathway: sulfite from sulfate
Step 1 of 3: sulfate adenylyltransferase (EC 2.7.7.4); adenylyl-sulfate kinase (EC 2.7.1.25). Genes: cysC (YH63_004185, A0A4U6BKE6)
  sulfate + ATP + H(+) = adenosine 5'-phosphosulfate + diphosphate [RHEA:18133]
  adenosine 5'-phosphosulfate + ATP = 3'-phosphoadenylyl sulfate + ADP + H(+) [RHEA:24152]
